One subsystem of AGORA2 Novosphingobium aricivorans DSM 12444, a genome-scale metabolic model of Novosphingobium aricivorans DSM 12444, version 2.01: 21 reactions and 15 genes.
Reactions are grouped by the subsystem they have in other AGORA2 strains.

1. ATP synthase (four protons for one ATP), periplasmatic
   ADP [cytoplasm] + 4 H+ [periplasm] + phosphate [cytoplasm] => ATP [cytoplasm] + H2O [cytoplasm] + 3 H+ [cytoplasm]

2. cytochrome-c oxidase (2 protons), EC 1.9.3.1
   2 Ferrocytochrome C + 2 H+ + 0.5 O2 => 2 Ferricytochrome c + H2O  (cytoplasm)
   Genes: SARO_RS04565 or SARO_RS12980 or SARO_RS04570 or SARO_RS12985 or SARO_RS12990 or SARO_RS12995 or SARO_RS04585

3. cytochrome-c oxidase (H+/e- = 2), periplasmatic
   2 Ferrocytochrome C [cytoplasm] + 6 H+ [cytoplasm] + 0.5 O2 [cytoplasm] => 2 Ferricytochrome c [cytoplasm] + H2O [cytoplasm] + 4 H+ [periplasm]

4. cytochrome oxidase bd (ubiquinol-8: 2 protons), periplasmatic
   2 H+ [cytoplasm] + 0.5 O2 [cytoplasm] + Ubiquinol-8 [cytoplasm] => H2O [cytoplasm] + 2 H+ [periplasm] + Ubiquinone-8 [cytoplasm]

5. FMNH2-dependent monooxygenase, EC 1.14.14.5
   Reduced FMN + Isethionic acid + O2 => FMN + glycolaldehyde + H2O + H+ + Sulfite  (cytoplasm)
   Genes: SARO_RS12295

6. FMNH2-dependent monooxygenase (methanesulfonate), EC 1.14.14.34, 1.14.14.5, 1.14.14.
   Reduced FMN + methanesulfonate + O2 => formaldehyde + FMN + H2O + H+ + Sulfite  (cytoplasm)
   Genes: SARO_RS12295

7. FMNH2-dependent monooxygenase (ethanesulfonate)
   ethanesulfonate + Reduced FMN + O2 => Acetaldehyde + FMN + H2O + H+ + Sulfite  (cytoplasm)
   Genes: SARO_RS12295

8. FMNH2-dependent monooxygenase (butanesulfonate), EC 1.14.14.5
   butanesulfonate + Reduced FMN + O2 => Butanal + FMN + H2O + H+ + Sulfite  (cytoplasm)
   Genes: SARO_RS12295

9. FMN-dependent monooxygenase (hexanesulfonate)
   Reduced FMN + hexanesulfonate + O2 => FMN + H2O + H+ + hexanal + Sulfite  (cytoplasm)
   Genes: SARO_RS12295

10. FMNH2-dependent monooxygenase (sulfoacetate)
   Reduced FMN + O2 + sulfoacetate => FMN + glyoxylate + H2O + H+ + Sulfite  (cytoplasm)
   Genes: SARO_RS12295

11. ferredoxin oxidoreductase, EC 1.18.1.2
   Reduced ferredoxin + NADP+ <=> Oxidized ferredoxin + H+ + NADPH  (cytoplasm)
   Genes: SARO_RS07185

12. hydrogenase (ubiquinone-8: 2 protons), periplasmatic
   Hydrogen [cytoplasm] + 2 H+ [cytoplasm] + Ubiquinone-8 [cytoplasm] => 2 H+ [periplasm] + Ubiquinol-8 [cytoplasm]

13. NADH dehydrogenase (ubiquinone-8 ), EC 1.6.5.3
   H+ + NADH + Ubiquinone-8 => NAD+ + Ubiquinol-8  (cytoplasm)
   Genes: SARO_RS12015 or SARO_RS08990 or SARO_RS20260

14. NADH dehydrogenase (ubiquinone-8 & 3.5 protons), periplasmatic
   4.5 H+ [cytoplasm] + NADH [cytoplasm] + Ubiquinone-8 [cytoplasm] => 3.5 H+ [periplasm] + NAD+ [cytoplasm] + Ubiquinol-8 [cytoplasm]

15. NADH dehydrogenase (demethylmenaquinone-8 & 0 protons), EC 1.6.5.3
   2-Demethylmenaquinone 8 + H+ + NADH => 2-Demethylmenaquinol 8 + NAD+  (cytoplasm)
   Genes: SARO_RS08990 or SARO_RS12015 or SARO_RS20260

16. Nitrate reductase (Ubiquinol-8), periplasmatic
   2 H+ [cytoplasm] + Nitrate [cytoplasm] + Ubiquinol-8 [cytoplasm] => H2O [cytoplasm] + 2 H+ [periplasm] + Nitrite [cytoplasm] + Ubiquinone-8 [cytoplasm]

17. nitrite Reductase (NADH), EC 1.7.1.15
   5 H+ + 3 NADH + Nitrite => 2 H2O + 3 NAD+ + Ammonium  (cytoplasm)
   Genes: SARO_RS15045 and SARO_RS15035 and SARO_RS15040

18. Nitrite reductase (NADP), EC 1.7.1.4
   5 H+ + 3 NADPH + Nitrite => 2 H2O + 3 NADP+ + Ammonium  (cytoplasm)
   Genes: SARO_RS15045 or SARO_RS15040

19. cytochrome oxidase bd (menaquinol-8: 2 protons), periplasmatic
   2 H+ [cytoplasm] + Menaquinol 8 [cytoplasm] + 0.5 O2 [cytoplasm] => H2O [cytoplasm] + 2 H+ [periplasm] + Menaquinone 8 [cytoplasm]

20. NADH dehydrogenase (menaquinone-8 & 0 protons), EC 1.6.5.3
   H+ + Menaquinone 8 + NADH => Menaquinol 8 + NAD+  (cytoplasm)
   Genes: SARO_RS08990 or SARO_RS12015 or SARO_RS20260

21. Nitrate reductase (Menaquinol-8), periplasmatic
   2 H+ [cytoplasm] + Menaquinol 8 [cytoplasm] + Nitrate [cytoplasm] => H2O [cytoplasm] + 2 H+ [periplasm] + Menaquinone 8 [cytoplasm] + Nitrite [cytoplasm]

Subsystem: Respiration